Organism: Panicum hallii
Source: MapMan bin assignment (PLAZA 5.0)

Plastidial phosphoglucose isomerase (1):
Pahal.2G294900

ADP-glucose pyrophosphorylase (6):
Pahal.5G233800, Pahal.6G152400, Pahal.9G098700, Pahal.3G166300, Pahal.2G216100, Pahal.2G080400

Synthase activities (12):
Pahal.1G381200, Pahal.2G106200, Pahal.1G439200, Pahal.5G266200, Pahal.4G317966, Pahal.6G059500, Pahal.3G201700, Pahal.4G265400, Pahal.4G338500, Pahal.1G028700, Pahal.7G297600, Pahal.9G241000

Branching enzyme (4):
Pahal.1G252500, Pahal.4G007700, Pahal.4G193400, Pahal.7G138000

ISA1-ISA2 isoamylase-type debranching complex (2):
Pahal.3G291600 Pahal.6G266000

MapMan bin: Carbohydrate metabolism > starch metabolism > biosynthesis
Identifier: 3.2.2
Parent bin: Carbohydrate metabolism > starch metabolism
Child terms with annotated genes: Carbohydrate metabolism > starch metabolism > biosynthesis > plastidial phosphoglucose isomerase (1); Carbohydrate metabolism > starch metabolism > biosynthesis > ADP-glucose pyrophosphorylase (6); Carbohydrate metabolism > starch metabolism > biosynthesis > starch synthase activities (12); Carbohydrate metabolism > starch metabolism > biosynthesis > starch branching enzyme (4); Carbohydrate metabolism > starch metabolism > biosynthesis > ISA1-ISA2 isoamylase-type starch debranching complex (2)
